Phvul.005G101900 targets
Phaseolus vulgaris, PlantRegMap

Method: promoter scan with the factor's binding motif, no further support

Genes with the motif in their promoter (132):
Phvul.001G000200, Phvul.001G065400, Phvul.001G069300, Phvul.001G070000, Phvul.001G108000, Phvul.001G119900, Phvul.001G136300, Phvul.001G183000, Phvul.001G192000, Phvul.001G202300, Phvul.001G215000, Phvul.001G243600, Phvul.001G250100, Phvul.002G027500, Phvul.002G031200, Phvul.002G035800, Phvul.002G054800, Phvul.002G055200, Phvul.002G061700, Phvul.002G106900, Phvul.002G162800, Phvul.002G165800, Phvul.002G183900, Phvul.002G195400, Phvul.002G218800,
Phvul.002G220100, Phvul.002G226100, Phvul.002G249900, Phvul.002G299100, Phvul.002G301700, Phvul.002G326600, Phvul.003G020000, Phvul.003G041300, Phvul.003G156700, Phvul.003G158100, Phvul.003G183300, Phvul.003G204600, Phvul.003G227700, Phvul.003G283300, Phvul.003G284300, Phvul.004G008600, Phvul.004G033800, Phvul.004G034400, Phvul.004G058700, Phvul.004G094800, Phvul.004G127500, Phvul.004G133200, Phvul.004G146900, Phvul.004G165800, Phvul.004G171100,
Phvul.005G044500, Phvul.005G047500, Phvul.005G050200, Phvul.005G068100, Phvul.005G075800, Phvul.005G089100, Phvul.005G121200, Phvul.005G155700, Phvul.005G156000, Phvul.006G005300, Phvul.006G018200, Phvul.006G027800, Phvul.006G046500, Phvul.006G053700, Phvul.006G086700, Phvul.006G109000, Phvul.006G109200, Phvul.006G138200, Phvul.006G156600, Phvul.006G156900, Phvul.006G157600, Phvul.006G162700, Phvul.006G171000, Phvul.006G171700, Phvul.006G183200,
Phvul.007G004100, Phvul.007G017200, Phvul.007G044600, Phvul.007G063200, Phvul.007G091800, Phvul.007G114200, Phvul.007G128300, Phvul.007G134300, Phvul.007G200900, Phvul.007G221000, Phvul.007G222800, Phvul.007G230200, Phvul.007G232900, Phvul.007G234000, Phvul.007G244700, Phvul.007G244900, Phvul.008G009300, Phvul.008G010300, Phvul.008G075300, Phvul.008G076800, Phvul.008G160300, Phvul.008G168000, Phvul.008G180400, Phvul.008G180800, Phvul.008G182100,
Phvul.008G183600, Phvul.008G183800, Phvul.008G223900, Phvul.008G228000, Phvul.008G270000, Phvul.009G025200, Phvul.009G041600, Phvul.009G072900, Phvul.009G100300, Phvul.009G127300, Phvul.009G129000, Phvul.009G200100, Phvul.009G204500, Phvul.009G212800, Phvul.009G212900, Phvul.009G253500, Phvul.009G260100, Phvul.010G020400, Phvul.010G028500, Phvul.010G056000, Phvul.010G076000, Phvul.010G164800, Phvul.011G006800, Phvul.011G015400, Phvul.011G022900,
Phvul.011G052500, Phvul.011G093600, Phvul.011G124400, Phvul.011G132600, Phvul.011G133900, Phvul.011G154600, Phvul.011G164000
